TRNA-queuosine biosynthesis in Vibrio ezurae NBRC 102218

Class: tRNA modification. Proteins placed by automatic annotation (unreviewed entries).

Member: preQ1 synthase (EC 1.7.1.13). Genes: queF (VEZ01S_01_01380, U3CAL1)
  7-aminomethyl-7-carbaguanine + 2 NADP(+) = 7-cyano-7-carbaguanine + 2 NADPH + 3 H(+) [RHEA:13409]
Member: tRNA-guanosine(34) preQ1 transglycosylase (EC 2.4.2.29). Genes: tgt (VEZ01S_39_00250, U3B5M4)
  7-aminomethyl-7-carbaguanine + guanosine(34) in tRNA = 7-aminomethyl-7-carbaguanosine(34) in tRNA + guanine [RHEA:24104]
Member: S-adenosylmethionine:tRNA ribosyltransferase-isomerase (EC 2.4.99.17). Genes: queA (VEZ01S_39_00240, U3ALE2)
  7-aminomethyl-7-carbaguanosine(34) in tRNA + S-adenosyl-L-methionine = epoxyqueuosine(34) in tRNA + adenine + L-methionine + 2 H(+) [RHEA:32155]
Member: epoxyqueuosine reductase (EC 1.17.99.6). Genes: queG (VEZ01S_56_00010, U3AN50)
  epoxyqueuosine(34) in tRNA + AH2 = queuosine(34) in tRNA + A + H2O [RHEA:32159]
